C4 photosynthetic carbon assimilation cycle, NADP-ME type

Organism: Solanum melongena
Source: EggplantCyc enzyme list, placed on PMN pathways by enzyme name (computationally predicted pathway/genome database)

Reactions in order:
1. pyruvate + phosphate + ATP <=> H+ + phosphoenolpyruvate + AMP + diphosphate (EC 2.7.9.1; PYRUVATEORTHOPHOSPHATE-DIKINASE-RXN)
   enzyme: pyruvate phosphate dikinase, encoded by SME2.5_05393.1_G00002.1
   follows step 6, 5
2. phosphoenolpyruvate + hydrogen carbonate => phosphate + oxaloacetate (EC 4.1.1.31; PEPCARBOX-RXN)
   enzyme: phosphoenolpyruvate carboxylase, encoded by SME2.5_13003.1_G00001.1, SME2.5_02824.1_G00003.1, SME2.5_24999.1_G00001.1, SME2.5_03722.1_G00005.1, SME2.5_04646.1_G00003.1, SME2.5_00502.1_G00014.1, SME2.5_11181.1_G00001.1
3. H+ + NADPH + oxaloacetate <=> (S)-malate + NADP+ (EC 1.1.1.82; MALATE-DEHYDROGENASE-NADP+-RXN)
   enzyme: malate dehydrogenase (NADP), encoded by SME2.5_00142.1_G00014.1, SME2.5_03009.1_G00003.1, SME2.5_04067.1_G00002.1, SME2.5_00372.1_G00015.1, SME2.5_00646.1_G00020.1, SME2.5_01319.1_G00010.1
4. (S)-malate => (S)-malate [out] (TRANS-RXN-374)
   no enzyme is linked to this step in the database
5. (S)-malate + NADP+ => pyruvate + CO2 + NADPH (EC 1.1.1.40; MALIC-NADP-RXN)
   enzyme: malate dehydrogenase, encoded by SME2.5_00057.1_G00019.1, SME2.5_00142.1_G00014.1, SME2.5_03009.1_G00003.1, SME2.5_03383.1_G00002.1, SME2.5_03551.1_G00005.1, SME2.5_03899.1_G00003.1, SME2.5_04067.1_G00002.1, SME2.5_00372.1_G00015.1, SME2.5_00555.1_G00008.1, SME2.5_00646.1_G00020.1, SME2.5_00669.1_G00008.1, SME2.5_07574.1_G00004.1, SME2.5_01319.1_G00010.1
   follows step 3
6. pyruvate [in] => pyruvate [out] (TRANS-RXN0-570; location: inner membrane (sensu Gram-negative Bacteria))
   no enzyme is linked to this step in the database
7. hydrogen carbonate + H+ <=> CO2 + H2O (EC 4.2.1.1; RXN0-5224)
   enzyme: carbonic anhydrase, encoded by SME2.5_01906.1_G00011.1, SME2.5_02176.1_G00010.1, SME2.5_02386.1_G00003.1, SME2.5_02627.1_G00005.1, SME2.5_03906.1_G00009.1, SME2.5_03906.1_G00010.1, SME2.5_00299.1_G00008.1, SME2.5_04517.1_G00002.1, SME2.5_00512.1_G00007.1, SME2.5_01375.1_G00005.1, SME2.5_00011.1_G00034.1

Genes (32): SME2.5_05393.1_G00002.1, SME2.5_13003.1_G00001.1, SME2.5_02824.1_G00003.1, SME2.5_24999.1_G00001.1, SME2.5_03722.1_G00005.1, SME2.5_04646.1_G00003.1, SME2.5_00502.1_G00014.1, SME2.5_11181.1_G00001.1, SME2.5_00142.1_G00014.1, SME2.5_03009.1_G00003.1, SME2.5_04067.1_G00002.1, SME2.5_00372.1_G00015.1, SME2.5_00646.1_G00020.1, SME2.5_01319.1_G00010.1, SME2.5_00057.1_G00019.1, SME2.5_03383.1_G00002.1, SME2.5_03551.1_G00005.1, SME2.5_03899.1_G00003.1, SME2.5_00555.1_G00008.1, SME2.5_00669.1_G00008.1, SME2.5_07574.1_G00004.1, SME2.5_01906.1_G00011.1, SME2.5_02176.1_G00010.1, SME2.5_02386.1_G00003.1, SME2.5_02627.1_G00005.1, SME2.5_03906.1_G00009.1, SME2.5_03906.1_G00010.1, SME2.5_00299.1_G00008.1, SME2.5_04517.1_G00002.1, SME2.5_00512.1_G00007.1, SME2.5_01375.1_G00005.1, SME2.5_00011.1_G00034.1

Identifier: PWY-241
Synonyms: PCA cycle; C4 photosynthesis
Pathway class: Photosynthesis
Expected taxonomic range: Embryophyta
Evidence in the reference record: computational

Summary (from the reference record of this pathway):
RUBISCO (ribulose bisphosphate carboxylase/oxygenase) has both carboxylase (photosynthetic CO2 fixation) and oxygenase (photorespiration) activity. The carboxylase activity requires high CO2/O2 ratio to fix CO2, whereas the oxygenase activity acts at a decreased CO2/O2 ratio. At the time of RUBISCO's first evolution, atmospheric CO2 concentration was very high and favored carboxylase activity. However, later in evolution, atmospheric O2 began to rise and RUBISCO oxygenase activity increased while carboxylase activity decreased. At current CO2 levels, photorespiration can reduce photosynthesis by more than 40%. C4 plants have evolved to response to lowered CO2 level. The C4 photosynthetic carbon assimilation cycle transports CO2 from mesophyll cells to bundle sheath cells via C4 acids and generates a much higher concentration of CO2 in the bundle sheath cells. The result is a suppression of photorespiration and the maximization of photosynthesis. There are three variations of the C4 photosynthetic carbon assimilation cycle. Here the presented one is the so-called NADP-ME (NADP-malic enzyme) variant, found in major C4 crops such as maize, sorghum, and sugar cane.
